Aminosugar metabolism in Coprococcus eutactus ERR1022477
Subsystem of AGORA2 Coprococcus eutactus ERR1022477, a genome-scale metabolic model of Coprococcus eutactus ERR1022477, version 2.01. It holds 10 reactions and 12 genes.

reaction | equation | compartment | EC | gene rule | PMID
AHEXASE3: Hexosaminidase | N,N-diacetylchitobiose + H2O ⇌ 2 N-acetyl-D-glucosamine | cytosol | 3.2.1.52 | ERR1022477.contigs.RAST.CDS.1684 or ERR1022477.contigs.RAST.CDS.2419 | -
ACGAM2E: N-Acetylglucosamine 2-Epimerase | N-acetyl-D-glucosamine ⇌ N-acetyl-D-mannosamine | cytosol | 5.1.3.8 | ERR1022477.contigs.RAST.CDS.523 | -
AMANK: N-Acetyl-D-Mannosamine Kinase | N-acetyl-D-mannosamine + ATP → N-acetyl-D-mannosamine 6-phosphate(2-) + ADP + H+ | cytosol | 2.7.1.60 | ERR1022477.contigs.RAST.CDS.2394 | -
GF6PTA: Glutamine-Fructose-6-Phosphate Transaminase | D-Fructose 6-phosphate + L-glutamine → D-Glucosamine 6-phosphate + L-glutamate | cytosol | 2.6.1.16 | ERR1022477.contigs.RAST.CDS.1303 | -
UAGDP: UDP-N-Acetylglucosamine Diphosphorylase | N-Acetyl-D-glucosamine 1-phosphate + H+ + UTP → Diphosphate + UDP-N-acetyl-alpha-D-glucosamine(2-) | cytosol | 2.7.7.23 | ((ERR1022477.contigs.RAST.CDS.1112 or ERR1022477.contigs.RAST.CDS.198) and ERR1022477.contigs.RAST.CDS.1112) or ERR1022477.contigs.RAST.CDS.2656 | -
UAG2E: UDP-N-acetylglucosamine 2-epimerase | UDP-N-acetyl-alpha-D-glucosamine(2-) ⇌ UDP-N-acetyl-D-mannosamine | cytosol | 5.1.3.14 | - | -
UACMAMAT: beta-1,4-N-acetylmannosaminyltransferase | UDP-N-acetyl-D-mannosamine + Undecaprenyl diphospho N-acetyl-glucosamine ⇌ N-Acetyl-beta-D-mannosaminyl-1,4-N-acetyl-D- glucosaminyldiphosphoundecaprenol + H+ + UDP | cytosol | 2.4.1.187 | - | -
UAG4E: UDP-N-Acetylglucosamine 4-Epimerase | UDP-N-acetyl-alpha-D-glucosamine(2-) ⇌ UDP-N-acetyl-D-galactosamine(2-) | cytosol | 5.1.3.7 | ERR1022477.contigs.RAST.CDS.1724 or ERR1022477.contigs.RAST.CDS.437 | -
UAGCVT_r: UDP-N-acetylglucosamine 1-carboxyvinyltransferase (EC 2.5.1.7) | Phosphoenolpyruvate + UDP-N-acetyl-alpha-D-glucosamine(2-) ⇌ phosphate + UDP-N-acetyl-3-O-(1-carboxyvinyl)-D-glucosamine | cytosol | 2.5.1.7 | ERR1022477.contigs.RAST.CDS.1294 | -
UDPGALM: UDPgalactopyranose mutase | UDP-D-galactose(2-) → UDP-D-galacto-1,4-furanose | cytosol | 5.4.99.9 | ERR1022477.contigs.RAST.CDS.1717 | -